A KEGG organism pathway
Organism: Cellulomonas flavigena (Prokaryotes > Bacteria > Actinomycetota > Cellulomonas)
Genes are placed on KEGG's reference pathway by orthology. The organism may not use every step.

[Reaction sequence 1]
Step 1: D-Glucose 1-phosphate => dTDP-glucose. dTTP + D-Glucose 1-phosphate <=> Diphosphate + dTDP-glucose (R02328, EC 2.7.7.24). Catalysed by glucose-1-phosphate thymidylyltransferase: Cfla_2349.
Step 2: dTDP-glucose => dTDP-4-oxo-6-deoxy-D-glucose. dTDP-glucose <=> dTDP-4-oxo-6-deoxy-D-glucose + H2O (R06513, EC 4.2.1.46). Catalysed by dTDP-glucose 4,6-dehydratase: Cfla_2382.
Step 3: dTDP-4-oxo-6-deoxy-D-glucose <=> dTDP-4-dehydro-beta-L-rhamnose (R06514, EC 5.1.3.13). Catalysed by dTDP-4-dehydrorhamnose 3,5-epimerase: Cfla_2351.
Step 4: dTDP-4-dehydro-beta-L-rhamnose => dTDP-L-rhamnose. dTDP-L-rhamnose + NADP+ <=> dTDP-4-dehydro-beta-L-rhamnose + NADPH + H+ (R02777, EC 1.1.1.133). Catalysed by dTDP-4-dehydrorhamnose reductase: Cfla_2350.

[Reaction sequence 2]
Step 1: UDP-N-acetyl-alpha-D-glucosamine => UDP-2-acetamido-2,6-dideoxy-beta-L-arabino-hexos-4-ulose. UDP-N-acetyl-alpha-D-glucosamine <=> UDP-2-acetamido-2,6-dideoxy-beta-L-arabino-hexos-4-ulose + H2O (R09697, EC 4.2.1.115). Catalysed by UDP-N-acetylglucosamine 4,6-dehydratase: Cfla_0761.
Step 2: UDP-2-acetamido-2,6-dideoxy-beta-L-arabino-hexos-4-ulose <=> UDP-2-acetamido-2,6-dideoxy-beta-L-lyxo-4-hexulose (R12553, EC 1.1.1.367). Catalysed by UDP-2-acetamido-2,6-beta-L-arabino-hexul-4-ose reductase: Cfla_0760.
Step 3: UDP-2-acetamido-2,6-dideoxy-beta-L-lyxo-4-hexulose => UDP-2-acetamido-2,6-dideoxy-beta-L-talose. UDP-2-acetamido-2,6-dideoxy-beta-L-lyxo-4-hexulose + NADPH + H+ <=> UDP-2-acetamido-2,6-dideoxy-beta-L-talose + NADP+ (R12552, EC 1.1.1.367). Catalysed by UDP-2-acetamido-2,6-beta-L-arabino-hexul-4-ose reductase: Cfla_0760.
Step 4: UDP-2-acetamido-2,6-dideoxy-beta-L-talose <=> UDP-N-acetyl-beta-L-fucosamine (R10676, EC 5.1.3.28). Catalysed by UDP-N-acetyl-L-fucosamine synthase: Cfla_0759.

[Reaction sequence 3 (genes listed for only part of it)]
Step 1: Sedoheptulose 7-phosphate <=> D-glycero-alpha-D-manno-Heptose 7-phosphate (R09769, EC 5.3.1.28). Catalysed by D-sedoheptulose 7-phosphate isomerase: Cfla_3601.
Step 2: D-glycero-alpha-D-manno-Heptose 7-phosphate => D-glycero-alpha-D-manno-Heptose 1,7-bisphosphate. D-glycero-alpha-D-manno-Heptose 7-phosphate + ATP <=> D-glycero-alpha-D-manno-Heptose 1,7-bisphosphate + ADP (R09770, EC 2.7.1.168). Catalysed by D-glycero-alpha-D-manno-heptose-7-phosphate kinase: Cfla_3600.
Step 3: D-glycero-alpha-D-manno-Heptose 1,7-bisphosphate => D-glycero-alpha-D-manno-Heptose 1-phosphate. D-glycero-alpha-D-manno-Heptose 1,7-bisphosphate + H2O <=> D-glycero-alpha-D-manno-Heptose 1-phosphate + Orthophosphate (R09771, EC 3.1.3.83). Catalysed by D-glycero-D-manno-heptose 1,7-bisphosphate phosphatase: Cfla_3602.
Step 4: D-glycero-alpha-D-manno-Heptose 1-phosphate => GDP-D-glycero-alpha-D-manno-heptose. Reaction R09772. No gene is listed for this step.

[Further reactions]
  UDP-glucose => UDP-glucuronate. UDP-glucose + H2O + 2 NAD+ <=> UDP-glucuronate + 2 NADH + 2 H+ (R00286, EC 1.1.1.22). Catalysed by UDPglucose 6-dehydrogenase: Cfla_3192.
  Sedoheptulose 7-phosphate <=> D-glycero-beta-D-manno-Heptose 7-phosphate (R05645, EC 5.3.1.28). Catalysed by D-sedoheptulose 7-phosphate isomerase: Cfla_3601.
  D-glycero-beta-D-manno-Heptose 1,7-bisphosphate => D-glycero-beta-D-manno-Heptose 1-phosphate. D-glycero-beta-D-manno-Heptose 1,7-bisphosphate + H2O <=> D-glycero-beta-D-manno-Heptose 1-phosphate + Orthophosphate (R05647, EC 3.1.3.82). Catalysed by D-glycero-D-manno-heptose 1,7-bisphosphate phosphatase: Cfla_3602.
  GDP-mannose => GDP-4-dehydro-6-deoxy-D-mannose. GDP-mannose <=> GDP-4-dehydro-6-deoxy-D-mannose + H2O (R00888, EC 4.2.1.47). Catalysed by GDPmannose 4,6-dehydratase: Cfla_2366, Cfla_2367.
  D-Mannose 1-phosphate <=> GDP-mannose. GTP + D-Mannose 1-phosphate <=> Diphosphate + GDP-mannose (R00885, EC 2.7.7.13). Catalysed by mannose-1-phosphate guanylyltransferase: Cfla_3595; mannose-1-phosphate guanylyltransferase: Cfla_1018.
  D-Glucose 1-phosphate <=> UDP-glucose. UTP + D-Glucose 1-phosphate <=> Diphosphate + UDP-glucose (R00289, EC 2.7.7.9). Catalysed by UTP--glucose-1-phosphate uridylyltransferase: Cfla_0840.
  N-Acetyl-alpha-D-glucosamine 1-phosphate => UDP-N-acetyl-alpha-D-glucosamine. UTP + N-Acetyl-alpha-D-glucosamine 1-phosphate <=> Diphosphate + UDP-N-acetyl-alpha-D-glucosamine (R00416, EC 2.7.7.23). Catalysed by bifunctional UDP-N-acetylglucosamine pyrophosphorylase / glucosamine-1-phosphate N-acetyltransferase: Cfla_0880.

Name of this pathway: O-Antigen nucleotide sugar biosynthesis - Cellulomonas flavigena
KEGG pathway cfl00541
Class: Metabolism > Glycan biosynthesis and metabolism

[Modules complete in this genome]
  dTDP-L-Rha biosynthesis, Glc-1P => dTDP-L-Rha (M00793)
  UDP-L-FucNAc biosynthesis, UDP-GlcNAc => UDP-L-FucNAc (M00923)
